# Tyrosine metabolism - Vreelandella titanicae
KEGG pathway htt00350
Organism: Vreelandella titanicae (Prokaryotes > Bacteria > other Gammaproteobacteria > Vreelandella)
The steps and any description are KEGG's general ones. This genome's genes are matched to them by orthology.
Only part of this genome's gene assignments is listed here.
Class: Metabolism > Amino acid metabolism

[Tyrosine degradation, tyrosine => homogentisate (module M00044, partly present)]
Step 1: L-Tyrosine <=> 3-(4-Hydroxyphenyl)pyruvate. L-Tyrosine + 2-Oxoglutarate <=> 3-(4-Hydroxyphenyl)pyruvate + L-Glutamate (R00734, EC 2.6.1.1, 2.6.1.9). Catalysed by aspartate aminotransferase: HZS52_15690; histidinol-phosphate aminotransferase: HZS52_00665, HZS52_09685.
Step 2: 3-(4-Hydroxyphenyl)pyruvate => Homogentisate. 3-(4-Hydroxyphenyl)pyruvate + Oxygen <=> Homogentisate + CO2 (R02521, EC 1.13.11.27). Catalysed by 4-hydroxyphenylpyruvate dioxygenase: hppD (HZS52_06910).
Step 3: Homogentisate => 4-Maleylacetoacetate. Homogentisate + Oxygen <=> 4-Maleylacetoacetate (R02519, EC 1.13.11.5). Catalysed by homogentisate 1,2-dioxygenase: HZS52_06955.
Step 4: 4-Maleylacetoacetate <=> 4-Fumarylacetoacetate (R03181, EC 5.2.1.2). Catalysed by maleylacetoacetate isomerase: maiA (HZS52_06945).
Step 5: 4-Fumarylacetoacetate => Acetoacetate + Fumarate. Acetoacetate + Fumarate <=> 4-Fumarylacetoacetate + H2O (R01364, EC 3.7.1.2). Catalysed by fumarylacetoacetate (FAA) hydrolase: HZS52_06950.

[Further reactions]
* 3,4-Dihydroxyphenylacetaldehyde => 3,4-Dihydroxyphenylacetate. 3,4-Dihydroxyphenylacetaldehyde + NAD+ + H2O <=> 3,4-Dihydroxyphenylacetate + NADH + H+ (R03300, EC 1.2.1.39). Catalysed by phenylacetaldehyde dehydrogenase: HZS52_05570.
* Tyramine => 4-Hydroxyphenylacetaldehyde. Tyramine + H2O + Oxygen <=> 4-Hydroxyphenylacetaldehyde + Ammonia + Hydrogen peroxide (R02382, EC 1.4.3.4). Catalysed by monoamine oxidase: HZS52_23655.
* 4-Hydroxyphenylacetaldehyde <=> 4-Hydroxyphenylacetate. 4-Hydroxyphenylacetaldehyde + NAD+ + H2O <=> 4-Hydroxyphenylacetate + NADH + H+ (R02695, EC 1.2.1.39). Catalysed by phenylacetaldehyde dehydrogenase: HZS52_05570.
* 4-Hydroxyphenylacetate => 3,4-Dihydroxyphenylacetate. 4-Hydroxyphenylacetate + Oxygen + NADH + H+ <=> 3,4-Dihydroxyphenylacetate + NAD+ + H2O (R02698, EC 1.14.14.9). Catalysed by 4-hydroxyphenylacetate 3-monooxygenase: HZS52_07390; 4-hydroxyphenylacetate 3-hydroxylase, reductase component: HZS52_05510.
* 4-Hydroxyphenylacetaldehyde => 4-Hydroxyphenylethanol. 4-Hydroxyphenylethanol + NAD+ <=> 4-Hydroxyphenylacetaldehyde + NADH + H+ (R04304, EC 1.1.1.90). Catalysed by aryl-alcohol dehydrogenase: HZS52_05390.
* 2,4-Dihydroxyhept-2-enedioate => Succinate semialdehyde. Succinate semialdehyde + Pyruvate <=> 2,4-Dihydroxyhept-2-enedioate (R01647, EC 4.1.2.52). Catalysed by 4-hydroxy-2-oxoheptanedioate aldolase: hpaI (HZS52_08980), HZS52_11770.
* Succinate semialdehyde => Succinate. Succinate semialdehyde + NAD+ + H2O <=> Succinate + NADH + H+ (R00713, EC 1.2.1.16). Catalysed by succinate-semialdehyde dehydrogenase / glutarate-semialdehyde dehydrogenase: HZS52_08170, HZS52_11610, HZS52_17960.
* Succinate semialdehyde => Succinate. Succinate semialdehyde + NADP+ + H2O <=> Succinate + NADPH + H+ (R00714, EC 1.2.1.16, 1.2.1.79). Catalysed by succinate-semialdehyde dehydrogenase / glutarate-semialdehyde dehydrogenase: HZS52_08170, HZS52_11610, HZS52_17960.
* Dopamine => 3,4-Dihydroxyphenylacetaldehyde. Dopamine + H2O + Oxygen <=> 3,4-Dihydroxyphenylacetaldehyde + Ammonia + Hydrogen peroxide (R04300, EC 1.4.3.4). Catalysed by monoamine oxidase: HZS52_23655.
* 3-Methoxytyramine => 3-Methoxy-4-hydroxyphenylacetaldehyde. 3-Methoxytyramine + H2O + Oxygen <=> 3-Methoxy-4-hydroxyphenylacetaldehyde + Hydrogen peroxide + Ammonia (R04890, EC 1.4.3.4). Catalysed by monoamine oxidase: HZS52_23655.
* L-Noradrenaline => 3,4-Dihydroxymandelaldehyde. L-Noradrenaline + H2O + Oxygen <=> 3,4-Dihydroxymandelaldehyde + Ammonia + Hydrogen peroxide (R02532, EC 1.4.3.4). Catalysed by monoamine oxidase: HZS52_23655.
* L-Normetanephrine => 3-Methoxy-4-hydroxyphenylglycolaldehyde. L-Normetanephrine + H2O + Oxygen <=> 3-Methoxy-4-hydroxyphenylglycolaldehyde + Ammonia + Hydrogen peroxide (R04893, EC 1.4.3.4). Catalysed by monoamine oxidase: HZS52_23655.
* L-Adrenaline => 3,4-Dihydroxymandelaldehyde. L-Adrenaline + H2O + Oxygen <=> 3,4-Dihydroxymandelaldehyde + Methylamine + Hydrogen peroxide (R02919, EC 1.4.3.4). Catalysed by monoamine oxidase: HZS52_23655.
* L-Metanephrine => 3-Methoxy-4-hydroxyphenylglycolaldehyde. L-Metanephrine + H2O + Oxygen <=> 3-Methoxy-4-hydroxyphenylglycolaldehyde + Hydrogen peroxide + Methylamine (R04894, EC 1.4.3.4). Catalysed by monoamine oxidase: HZS52_23655.
* 3-Hydroxyphenylacetate => 3,4-Dihydroxyphenylacetate. 3-Hydroxyphenylacetate + Oxygen + NADH + H+ <=> 3,4-Dihydroxyphenylacetate + NAD+ + H2O (R03299, EC 1.14.14.9). Catalysed by 4-hydroxyphenylacetate 3-monooxygenase: HZS52_07390.
* 3,4-Dihydroxyphenylethyleneglycol <=> 3,4-Dihydroxymandelaldehyde. 3,4-Dihydroxyphenylethyleneglycol + NAD+ <=> 3,4-Dihydroxymandelaldehyde + NADH + H+ (R04880, EC 1.1.1.1). Catalysed by alcohol dehydrogenase: HZS52_04830; S-(hydroxymethyl)glutathione dehydrogenase / alcohol dehydrogenase: HZS52_11325; alcohol dehydrogenase, propanol-preferring: adhP (HZS52_10790).
